A KEGG organism pathway
Organism: Telmatherina bonti
The steps and any description are KEGG's general ones. This genome's genes are matched to them by orthology.
Only part of this genome's gene assignments is listed here.

[Reactions]
  4-Maleylacetoacetate <=> 4-Fumarylacetoacetate (R03181, EC 5.2.1.2). Catalysed by maleylacetoacetate isomerase: gstz1 (306772954).
  L-Noradrenaline => L-Adrenaline. S-Adenosyl-L-methionine + L-Noradrenaline <=> S-Adenosyl-L-homocysteine + L-Adrenaline (R02533, EC 2.1.1.28). Catalysed by phenylethanolamine N-methyltransferase: pnmt (306771893).
  3,4-Dihydroxyphenylacetate => Homovanillate. S-Adenosyl-L-methionine + 3,4-Dihydroxyphenylacetate <=> S-Adenosyl-L-homocysteine + Homovanillate (R03304, EC 2.1.1.6). Catalysed by catechol O-methyltransferase: comtb (306757365), tomt (306760663).
  5,6-Dihydroxyindole-2-carboxylate => 5,6-Indolequinone-2-carboxylic acid. 2 5,6-Dihydroxyindole-2-carboxylate + Oxygen <=> 2 5,6-Indolequinone-2-carboxylic acid + 2 H2O (R08965, EC 1.14.18.-). Catalysed by tyrosinase-related protein 1: tyrp1a (306769374), tyrp1b (306774012).
  Tyramine => 4-Hydroxyphenylacetaldehyde. Tyramine + H2O + Oxygen <=> 4-Hydroxyphenylacetaldehyde + Ammonia + Hydrogen peroxide (R02382, EC 1.4.3.21). Catalysed by primary-amine oxidase: aoc2 (306765901).
  Gentisate aldehyde => 2,5-Dihydroxybenzoate. 2,5-Dihydroxybenzoate + Hydrogen peroxide <=> Gentisate aldehyde + Oxygen + H2O (R02657, EC 1.2.3.1). Catalysed by aldehyde oxidase: aox6 (306773927).
  Dopamine => 3,4-Dihydroxyphenylacetaldehyde. Dopamine + H2O + Oxygen <=> 3,4-Dihydroxyphenylacetaldehyde + Ammonia + Hydrogen peroxide (R04300, EC 1.4.3.21). Catalysed by primary-amine oxidase: aoc2.
  Dopamine => 3-Methoxytyramine. S-Adenosyl-L-methionine + Dopamine <=> S-Adenosyl-L-homocysteine + 3-Methoxytyramine (R04301, EC 2.1.1.6). Catalysed by catechol O-methyltransferase: comtb, tomt.
  3,4-Dihydroxymandelate <=> 3-Methoxy-4-hydroxymandelate. S-Adenosyl-L-methionine + 3,4-Dihydroxymandelate <=> S-Adenosyl-L-homocysteine + 3-Methoxy-4-hydroxymandelate (R04887, EC 2.1.1.6). Catalysed by catechol O-methyltransferase: comtb, tomt.
  L-Noradrenaline => L-Normetanephrine. S-Adenosyl-L-methionine + L-Noradrenaline <=> S-Adenosyl-L-homocysteine + L-Normetanephrine (R02534, EC 2.1.1.6). Catalysed by catechol O-methyltransferase: comtb, tomt.
  L-Adrenaline => L-Metanephrine. S-Adenosyl-L-methionine + L-Adrenaline <=> S-Adenosyl-L-homocysteine + L-Metanephrine (R02920, EC 2.1.1.6). Catalysed by catechol O-methyltransferase: comtb, tomt.
  3,4-Dihydroxyphenylethyleneglycol => 3-Methoxy-4-hydroxyphenylethyleneglycol. S-Adenosyl-L-methionine + 3,4-Dihydroxyphenylethyleneglycol <=> S-Adenosyl-L-homocysteine + 3-Methoxy-4-hydroxyphenylethyleneglycol (R04881, EC 2.1.1.6). Catalysed by catechol O-methyltransferase: comtb, tomt.

Name of this pathway: Tyrosine metabolism - Telmatherina bonti
KEGG pathway tbt00350
Class: Metabolism > Amino acid metabolism

[Modules complete in this genome]
  Catecholamine biosynthesis, tyrosine => dopamine => noradrenaline => adrenaline (M00042)
